# Nucleotide excision repair - Agromyces soli
KEGG pathway asoi03420
Organism: Agromyces soli (Prokaryotes > Bacteria > Actinomycetota > Agromyces)
Projected from a reference pathway through KEGG orthologs, so not all of it need apply to this organism.
Class: Genetic Information Processing > Replication and repair

[Genes]
* mfd (MTP13_17840): transcription-repair coupling factor [K03723; EC 5.6.2.4]
* uvrA (MTP13_13725): excinuclease ABC subunit UvrA [K03701]
* uvrB (MTP13_13720): excinuclease ABC subunit UvrB [K03702]
* uvrC (MTP13_13730): excinuclease ABC subunit UvrC [K03703]
* MTP13_09630: UvrD-helicase domain-containing protein [K03657; EC 5.6.2.4]
* MTP13_11545: ATP-dependent helicase [K03657; EC 5.6.2.4]
* MTP13_11560: ATP-dependent helicase [K03657; EC 5.6.2.4]
* polA (MTP13_13690): DNA polymerase I [K02335; EC 2.7.7.7]
* ligA (MTP13_12975): NAD-dependent DNA ligase LigA [K01972; EC 6.5.1.2]
* MTP13_10180: DEAD/DEAH box helicase [K10843; EC 5.6.2.4]
